1841481 (GEMsforTrophicLevels): Glycolysis / Gluconeogenesis
Organism: Seriola lalandi dorsalis
40 reactions and 92 genes.

- ethanol + NAD+ -> acetaldehyde + H+ + NADH in the cytosol. HMR_3905 (EC 1.1.1.1, 1.1.1.71), encoded by adhfe1 or ENSSLDG00000005847 or LOC111670222 or LOC111670219 or ENSSLDG00000009420 or LOC111658047 or LOC111648304. PMID 10868354, 12491384, 12818203, 14674758, 15289102, 15299346, 15327949, 15682493, 15713978.
- acetaldehyde + H2O + NADP+ -> acetate + 2 H+ + NADPH in the cytosol. HMR_4283 (EC 1.2.1.5), encoded by ENSSLDG00000007344 or LOC111665465 or aldh3b1 or aldh3a2b or aldh9a1b or aldh1a3 or aldh3b4. PMID 16411662, 2060039, 7779080, 8155713, 8605195, 9228057.
- acetate + ATP + CoA -> acetyl-CoA + AMP + PPi in the cytosol. HMR_4097 (EC 6.2.1.1), encoded by acss2. PMID 10843999, 11150295, 2884217, 4737256, 5995.
- acetate + ATP + H+ -> acetyl adenylate + PPi in the cytosol. HMR_4133 (EC 6.2.1.1), encoded by acss2. PMID 10843999, 14086739, 238571, 2901103.
- acetyl adenylate + CoA -> acetyl-CoA + AMP + H+ in the cytosol. HMR_4108 (EC 6.2.1.1), encoded by acss2. PMID 10843999, 14086739, 238571, 2901103.
- ethanol + NADP+ -> acetaldehyde + H+ + NADPH in the cytosol. HMR_3907 (EC 1.1.1.2), encoded by akr1a1b.
- CoA + NAD+ + pyruvate -> acetyl-CoA + CO2 + NADH in the mitochondria. HMR_4137 (EC 1.2.4.1, 2.3.1.12, 1.8.1.4, 1.2.1.51), encoded by (ENSSLDG00000002767 or pdhx) and dld and ENSSLDG00000011614 and dlat. PMID 11079566, 2643922, 8548923, 2249846.
- H+ + NADH + pyruvate <-> L-lactate + NAD+ in the peroxisome. HMR_4281 (EC 1.1.1.27), encoded by ENSSLDG00000000651 or uevld or ldha. PMID 12042361, 17045662, 7449128, 9927705.
- acetaldehyde + H2O + NAD+ -> acetate + 2 H+ + NADH in the mitochondria. HMR_8357 (EC 1.2.1.3), encoded by LOC111664168 or LOC111665468 or LOC111665465 or aldh3a2b or aldh7a1 or aldh9a1a.1 or aldh9a1b.
- acetate + ATP + CoA -> acetyl-CoA + AMP + PPi in the mitochondria. HMR_4099 (EC 6.2.1.1), encoded by acss1 or acss3. PMID 10843999, 11150295, 2884217, 4737256, 5995.
- H2O + methylglyoxal + NADP+ -> 2 H+ + NADPH + pyruvate in the cytosol. HMR_4360 (EC 1.2.1.49), encoded by LOC111658047. PMID 20958, 4383524, 4391087, 6014, 7107625, 7107626, 7144586, 7763257, 7993370.
- H+ + NADH + pyruvate <-> L-lactate + NAD+ in the cytosol. HMR_4388 (EC 1.1.1.27), encoded by ENSSLDG00000000651 or uevld or ldha. PMID 12042361, 17045662, 7449128, 9927705.
- 2-phospho-D-glycerate <-> H2O + PEP in the cytosol. HMR_4363 (EC 4.2.1.11), encoded by LOC111651925 or ENSSLDG00000011234 or LOC111665704 or ENSSLDG00000023273 or LOC111669908. PMID 3536714, 7357031.
- ADP + H+ + PEP -> ATP + pyruvate in the cytosol. HMR_4358 (EC 2.7.1.40), encoded by LOC111665255 or LOC111671439 or LOC111658540 or tmem54a or pklr or pkma or kcnh6a or kcnh3. PMID 1009117, 7154942.
- 2-phospho-D-glycerate <-> 3-phospho-D-glycerate in the cytosol. HMR_4365 (EC 5.4.2.11), encoded by pgam2 or bpgm or LOC111654699 or pgam1b. PMID 2840859, 6322090, 9688259.
- 1,3-bisphospho-D-glycerate + ADP <-> 3-phospho-D-glycerate + ATP in the cytosol. HMR_4368 (EC 2.7.2.3), encoded by LOC111661570 or pgk1. PMID 367367, 4203909.
- 1,3-bisphospho-D-glycerate + H2O -> 3-phospho-D-glycerate + H+ + Pi in the cytosol. HMR_4370 (EC 3.6.1.7), encoded by LOC111650507 or acyp1.
- 1,3-bisphospho-D-glycerate -> 2,3-bisphospho-D-glycerate + H+ in the cytosol. HMR_4371 (EC 5.4.2.1, 5.4.2.4), encoded by pgam2 or bpgm or LOC111654699 or pgam1b.
- 2,3-bisphospho-D-glycerate + H2O -> 3-phospho-D-glycerate + Pi in the cytosol. HMR_4372 (EC 3.1.3.13), encoded by bpgm.
- 1,3-bisphospho-D-glycerate + H+ + NADH <-> GAP + NAD+ + Pi in the cytosol. HMR_4373 (EC 1.2.1.12), encoded by gapdhs or LOC111661190 or gapdh. PMID 12027953, 14993695, 3370218, 7144574.
- DHAP + GAP <-> fructose-1,6-bisphosphate in the cytosol. HMR_4375 (EC 4.1.2.13), encoded by aldob or ENSSLDG00000009147 or aldoab or LOC111653854 or aldocb. PMID 10641038, 10797566, 12417303, 12676688, 1392515, 2752067.
- fructose-1,6-bisphosphate + H2O -> fructose-6-phosphate + Pi in the cytosol. HMR_4377 (EC 3.1.3.11), encoded by fbp2. PMID 15295071, 214743, 3032541.
- ATP + fructose-6-phosphate -> ADP + fructose-1,6-bisphosphate + H+ in the cytosol. HMR_4379 (EC 2.7.1.11), encoded by pfkmb or pfkma or ENSSLDG00000005750 or LOC111651233 or pfkpa or LOC111669756 or ENSSLDG00000010837 or ENSSLDG00000010865 or ENSSLDG00000010892. PMID 12049998, 5667967.
- fructose-6-phosphate + UTP -> fructose-1,6-bisphosphate + H+ + UDP in the cytosol. HMR_4301 (EC 2.7.1.11), encoded by pfkmb or cfap410 or pfkma or ENSSLDG00000005750 or LOC111651233 or pfkpa or LOC111669756 or ENSSLDG00000010837 or ENSSLDG00000010865 or ENSSLDG00000010892. PMID 11945275, 4276999.
- fructose-6-phosphate <-> glucose-6-phosphate in the cytosol. HMR_4381 (EC 5.3.1.9), encoded by LOC111647415 or gpib. PMID 2272676, 2843500.
- glucose-1-phosphate <-> glucose-6-phosphate in the cytosol. HMR_4396 (EC 5.4.2.2, 5.4.2.5, 5.4.2.6, 5.2.2.2), encoded by pgm2 or pgm5 or LOC111670518. PMID 600270.
- beta-D-glucose-6-phosphate <-> glucose-6-phosphate in the cytosol. Alpha-D-Glucose 6-Phosphate Ketol-Isomerase (EC 5.3.1.9), encoded by LOC111647415 or gpib.
- beta-D-glucose-6-phosphate <-> fructose-6-phosphate in the cytosol. Beta-D-Glucose 6-Phosphate Ketol-Isomerase (EC 5.3.1.9), encoded by LOC111647415 or gpib.
- DHAP <-> GAP in the cytosol. HMR_4391 (EC 5.3.1.1), encoded by tpi1a or tpi1b. PMID 1168838, 15262334, 15522269, 1959537, 2339591.
- H+ + lipoamide + pyruvate -> CO2 + S-acetyldihydrolipoamide in the mitochondria. HMR_6410 (EC 1.2.4.1), encoded by (pdha1b or pdha1a) and ENSSLDG00000011614. PMID 18032470, 2323578, 2748588.
- CoA + S-acetyldihydrolipoamide -> acetyl-CoA + dihydrolipoamide in the mitochondria. HMR_6412 (EC 2.3.1.12), encoded by (pdha1b or pdha1a) and dld and ENSSLDG00000011614 and dlat. PMID 12108679, 14741190.
- beta-D-glucose <-> glucose in the cytosol. HMR_7745 (EC 5.1.3.3), encoded by galm.
- ATP + glucose -> ADP + glucose-6-phosphate + H+ in the cytosol. HMR_4394 (EC 2.7.1.1, 2.7.1.2, 2.7.1.147), encoded by adpgk or gck or hk2 or LOC111665631 or LOC111645929 or LOC111645930. PMID 16906315, 7061426, 7150652, 8717435.
- ATP + beta-D-glucose -> ADP + beta-D-glucose-6-phosphate + H+ in the cytosol. HMR_7746 (EC 2.7.1.1, 2.7.1.2), encoded by gck or hk2 or LOC111665631 or LOC111645929 or LOC111645930.
- ADP + beta-D-glucose -> AMP + beta-D-glucose-6-phosphate + H+ in the cytosol. HMR_7747 (EC 2.7.1.147), encoded by adpgk.
- ethanol + H2O2 -> acetaldehyde + 2 H2O in the peroxisome. HMR_8360 (EC 1.11.1.6), encoded by cat.
- FAD [mitochondria] + sn-glycerol-3-phosphate [cytosol] -> DHAP [cytosol] + FADH2 [mitochondria]. Glycerol-3-Phosphate Dehydrogenase (FAD), Mitochondrial (EC 1.1.99.5), encoded by ENSSLDG00000006252 or LOC111670330. PMID 11385633, 8549872.
- DHAP + erythrose-4-phosphate -> sedoheptulose-1,7-bisphosphate in the cytosol. HMR_4355 (EC 4.1.2.13), encoded by aldob or ENSSLDG00000009147 or aldoab or LOC111653854 or aldocb. PMID 10214945, 2198022, 4052378, 4084320, 6952783.
- glucose-6-phosphate + H2O -> glucose + Pi in the endoplasmic reticulum. HMR_4521 (EC 3.1.3.9), encoded by g6pc1a.2 or g6pc3 or LOC111654531. PMID 12101013, 12485600, 1662952, 6291517, 6321405, 6935637.
- carbamoyl-phosphate + glucose -> CO2 + glucose-6-phosphate + NH3 in the endoplasmic reticulum. HMR_8652 (EC 3.1.3.9), encoded by g6pc1a.2 or g6pc3 or LOC111654531.